One subsystem of 9749 (GEMsforTrophicLevels), a genome-scale metabolic model of Delphinapterus leucas: 8 reactions and 4 genes.

- H+ + NADPH + O2 + progesterone -> 17alpha-hydroxyprogesterone + H2O + NADP+ in the cytosol. Steroid 17Alpha-Monooxygenase (EC 1.14.99.9), encoded by CYP17A1. PMID 10406467.
- 17alpha-hydroxyprogesterone + NADPH + O2 -> 4-androstene-3,17-dione + acetate + H2O + NADP+ in the cytosol. HMR_1985 (EC 1.14.99.-), encoded by CYP17A1 or BCO2. PMID 7578007, 10049998.
- 17alpha-hydroxyprogesterone + H+ + NADPH + O2 -> 11-deoxycortisol + H2O + NADP+ in the cytosol. Steroid 21-Monooxygenase (EC 1.14.99.10), encoded by CYP21A2. PMID 3487786, 3038528.
- 17alpha-hydroxyprogesterone + NADPH + O2 <-> 4-androstene-3,17-dione + acetate + H2O + NADP+ in the endoplasmic reticulum. HMR_1987 (EC 1.14.99.-), encoded by CYP17A1 or BCO2. PMID 7578007, 10049998.
- cortisol + NADP+ -> cortisone + H+ + NADPH in the cytosol. 11Beta-Hydroxysteroid Dehydrogenase (EC 1.1.1.146), encoded by HSD11B1. PMID 1885595.
- cortisol + H+ + 2 NADPH + O2 -> 11beta-hydroxyandrost-4-ene-3,17-dione + acetate + 2 H2O + 2 NADP+ in the cytosol. HMR_1999 (EC 1.14.15.4, 1.14.99.9), encoded by CYP17A1 or BCO2. PMID 10049998.
- cortisol + H+ + 2 NADPH + O2 -> 11beta-hydroxyandrost-4-ene-3,17-dione + acetate + 2 H2O + 2 NADP+ in the mitochondria. HMR_2000 (EC 1.14.15.4, 1.14.99.-), encoded by CYP17A1 or BCO2. PMID 10049998.
- cortisol + H+ + 2 NADPH + O2 -> 11beta-hydroxyandrost-4-ene-3,17-dione + acetate + 2 H2O + 2 NADP+ in the endoplasmic reticulum. HMR_2001 (EC 1.14.15.4, 1.14.99.-), encoded by CYP17A1 or BCO2. PMID 10049998.

Subsystem: Glucocorticoid biosynthesis